Glycolysis / Gluconeogenesis - Aeromonas dhakensis
KEGG pathway adh00010
Organism: Aeromonas dhakensis (Prokaryotes > Bacteria > other Gammaproteobacteria > Aeromonas)
The steps and any description are KEGG's general ones. This genome's genes are matched to them by orthology.
Class: Metabolism > Carbohydrate metabolism

Glycolysis (Embden-Meyerhof pathway), glucose => pyruvate (module M00001, complete in this genome)
1. alpha-D-Glucose => alpha-D-Glucose 6-phosphate. ATP + alpha-D-Glucose <=> ADP + alpha-D-Glucose 6-phosphate (R01786, EC 2.7.1.2). Catalysed by glucokinase: CK627_19445. Alternatively: Polyphosphate + alpha-D-Glucose <=> Polyphosphate + alpha-D-Glucose 6-phosphate (R02189, EC 2.7.1.63). Catalysed by polyphosphate glucokinase: CK627_21630.
2. alpha-D-Glucose 6-phosphate <=> D-Fructose 6-phosphate (R13199, EC 5.3.1.9). Catalysed by glucose-6-phosphate isomerase: CK627_04525.
3. D-Fructose 6-phosphate => D-Fructose 1,6-bisphosphate. ATP + D-Fructose 6-phosphate <=> ADP + D-Fructose 1,6-bisphosphate (R00756, EC 2.7.1.11). Catalysed by 6-phosphofructokinase 1: pfkA (CK627_15785).
4. D-Fructose 1,6-bisphosphate <=> Glycerone phosphate + D-Glyceraldehyde 3-phosphate (R01068, EC 4.1.2.13). Catalysed by fructose-bisphosphate aldolase, class II: CK627_07820.
5. Glycerone phosphate <=> D-Glyceraldehyde 3-phosphate. D-Glyceraldehyde 3-phosphate <=> Glycerone phosphate (R01015, EC 5.3.1.1). Catalysed by triosephosphate isomerase (TIM): CK627_09205, CK627_15780.
6. D-Glyceraldehyde 3-phosphate <=> 3-Phospho-D-glyceroyl phosphate. D-Glyceraldehyde 3-phosphate + Orthophosphate + NAD+ <=> 3-Phospho-D-glyceroyl phosphate + NADH + H+ (R01061, EC 1.2.1.12). Catalysed by glyceraldehyde 3-phosphate dehydrogenase (phosphorylating): gap (CK627_00080), gap (CK627_08910).
7. 3-Phospho-D-glyceroyl phosphate <=> 3-Phospho-D-glycerate. ATP + 3-Phospho-D-glycerate <=> ADP + 3-Phospho-D-glyceroyl phosphate (R01512, EC 2.7.2.3). Catalysed by phosphoglycerate kinase: pgk (CK627_07815).
8. 3-Phospho-D-glycerate <=> 2-Phospho-D-glycerate. 2-Phospho-D-glycerate <=> 3-Phospho-D-glycerate (R01518, EC 5.4.2.12). Catalysed by 2,3-bisphosphoglycerate-independent phosphoglycerate mutase: CK627_05255.
9. 2-Phospho-D-glycerate <=> Phosphoenolpyruvate. 2-Phospho-D-glycerate <=> Phosphoenolpyruvate + H2O (R00658, EC 4.2.1.11). Catalysed by enolase 1/2/3: CK627_08040.
10. Phosphoenolpyruvate => Pyruvate. ATP + Pyruvate <=> ADP + Phosphoenolpyruvate (R00200, EC 2.7.1.40). Catalysed by pyruvate kinase: CK627_10520, pyk (CK627_19455).

Gluconeogenesis, oxaloacetate => fructose-6P (module M00003, complete in this genome)
1. Oxaloacetate => Phosphoenolpyruvate. ATP + Oxaloacetate <=> ADP + Phosphoenolpyruvate + CO2 (R00341, EC 4.1.1.49). Catalysed by phosphoenolpyruvate carboxykinase (ATP): pckA (CK627_06615).
2. Phosphoenolpyruvate <=> 2-Phospho-D-glycerate. Reaction R00658 (CK627_08040), as in step 9 of module M00001.
3. 2-Phospho-D-glycerate <=> 3-Phospho-D-glycerate. Reaction R01518 (CK627_05255), as in step 8 of module M00001.
4. 3-Phospho-D-glycerate <=> 3-Phospho-D-glyceroyl phosphate. Reaction R01512 (pgk), as in step 7 of module M00001.
5. 3-Phospho-D-glyceroyl phosphate <=> D-Glyceraldehyde 3-phosphate. Reaction R01061 (gap), as in step 6 of module M00001.
6. D-Glyceraldehyde 3-phosphate <=> Glycerone phosphate. Reaction R01015 (CK627_09205, CK627_15780), as in step 5 of module M00001.
7. Glycerone phosphate + D-Glyceraldehyde 3-phosphate <=> D-Fructose 1,6-bisphosphate. Reaction R01068 (CK627_07820), as in step 4 of module M00001.
8. D-Fructose 1,6-bisphosphate => D-Fructose 6-phosphate. D-Fructose 1,6-bisphosphate + H2O <=> D-Fructose 6-phosphate + Orthophosphate (R00762, EC 3.1.3.11). Catalysed by fructose-1,6-bisphosphatase II: glpX (CK627_06125); fructose-1,6-bisphosphatase I: CK627_13875.

Pyruvate oxidation, pyruvate => acetyl-CoA (module M00307, complete in this genome)
1. Pyruvate + Thiamin diphosphate => 2-(alpha-Hydroxyethyl)thiamine diphosphate. Pyruvate + Thiamin diphosphate <=> 2-(alpha-Hydroxyethyl)thiamine diphosphate + CO2 (R00014, EC 1.2.4.1). Catalysed by pyruvate dehydrogenase E1 component: aceE (CK627_01550).
2. 2-(alpha-Hydroxyethyl)thiamine diphosphate + Enzyme N6-(lipoyl)lysine <=> [Dihydrolipoyllysine-residue acetyltransferase] S-acetyldihydrolipoyllysine + Thiamin diphosphate (R03270, EC 1.2.4.1). Catalysed by pyruvate dehydrogenase E1 component: aceE.
3. [Dihydrolipoyllysine-residue acetyltransferase] S-acetyldihydrolipoyllysine <=> Acetyl-CoA + Enzyme N6-(dihydrolipoyl)lysine. Acetyl-CoA + Enzyme N6-(dihydrolipoyl)lysine <=> CoA + [Dihydrolipoyllysine-residue acetyltransferase] S-acetyldihydrolipoyllysine (R02569, EC 2.3.1.12). Catalysed by pyruvate dehydrogenase E2 component (dihydrolipoyllysine-residue acetyltransferase): aceF (CK627_01545).
- Alternative to steps 1-3: Pyruvate => Acetyl-CoA. Pyruvate + CoA + NAD+ <=> Acetyl-CoA + CO2 + NADH + H+ (R00209, EC 1.2.1.104). Catalysed by pyruvate dehydrogenase E1 component: aceE; dihydrolipoyl dehydrogenase: lpdA (CK627_01540); pyruvate dehydrogenase E2 component (dihydrolipoyllysine-residue acetyltransferase): aceF. Alternatively: 2 Reduced ferredoxin + Acetyl-CoA + CO2 + 2 H+ <=> 2 Oxidized ferredoxin + Pyruvate + CoA (R01196, EC 1.2.7.1). Catalysed by pyruvate-ferredoxin/flavodoxin oxidoreductase: nifJ (CK627_09860), nifJ (CK627_18610). Alternatively: Pyruvate + CoA + Oxidized flavodoxin <=> Acetyl-CoA + CO2 + Reduced flavodoxin (R10866, EC 1.2.8.1). Catalysed by pyruvate-ferredoxin/flavodoxin oxidoreductase: nifJ.
4. Enzyme N6-(dihydrolipoyl)lysine <=> Enzyme N6-(lipoyl)lysine. Enzyme N6-(dihydrolipoyl)lysine + NAD+ <=> Enzyme N6-(lipoyl)lysine + NADH + H+ (R07618, EC 1.8.1.4). Catalysed by dihydrolipoyl dehydrogenase: lpdA.

Further reactions
- alpha-D-Glucose <=> beta-D-Glucose (R01602, EC 5.1.3.3). Catalysed by aldose 1-epimerase: galM (CK627_02785), CK627_18935.
- beta-D-Glucose => beta-D-Glucose 6-phosphate. ATP + beta-D-Glucose <=> ADP + beta-D-Glucose 6-phosphate (R01600, EC 2.7.1.2). Catalysed by glucokinase: CK627_19445.
- beta-D-Glucose => beta-D-Glucose 6-phosphate. Polyphosphate + beta-D-Glucose <=> Polyphosphate + beta-D-Glucose 6-phosphate (R02187, EC 2.7.1.63). Catalysed by polyphosphate glucokinase: CK627_21630.
- alpha-D-Glucose 6-phosphate <=> beta-D-Glucose 6-phosphate (R02739, EC 5.1.3.15, 5.3.1.9). Catalysed by glucose-6-phosphate 1-epimerase: CK627_00085; glucose-6-phosphate isomerase: CK627_04525.
- alpha-D-Glucose 6-phosphate <=> beta-D-Fructose 6-phosphate (R02740, EC 5.3.1.9). Catalysed by glucose-6-phosphate isomerase: CK627_04525.
- Pyruvate <=> Phosphoenolpyruvate. ATP + Pyruvate + H2O <=> AMP + Phosphoenolpyruvate + Orthophosphate (R00199, EC 2.7.9.2). Catalysed by pyruvate, water dikinase: CK627_12370.
- Acetate => Acetyl-CoA. ATP + Acetate + CoA <=> AMP + Diphosphate + Acetyl-CoA (R00235, EC 6.2.1.1). Catalysed by acetyl-CoA synthetase: acs (CK627_09000).
- Acetaldehyde <=> Acetate. Acetaldehyde + NADP+ + H2O <=> Acetate + NADPH + H+ (R00711, EC 1.2.1.-). Catalysed by aldehyde dehydrogenase: CK627_19930.
- Ethanol <=> Acetaldehyde. Ethanol + NAD+ <=> Acetaldehyde + NADH + H+ (R00754, EC 1.1.1.1). Catalysed by S-(hydroxymethyl)glutathione dehydrogenase / alcohol dehydrogenase: CK627_04835; acetaldehyde dehydrogenase / alcohol dehydrogenase: CK627_12985; alcohol dehydrogenase: CK627_18785.
- D-Glucose 1-phosphate <=> alpha-D-Glucose 6-phosphate (R00959, EC 5.4.2.2). Catalysed by phosphoglucomutase: CK627_18395.
- D-Glucose => alpha-D-Glucose 6-phosphate. Protein N(pi)-phospho-L-histidine + D-Glucose <=> Protein histidine + alpha-D-Glucose 6-phosphate (R02738, EC 2.7.1.199). Catalysed by sugar PTS system EIIA component: CK627_10575; glucose PTS system EIICB or EIICBA component: CK627_20295; maltose/glucose PTS system EIICB component: CK627_19010.
- Salicin => Salicin 6-phosphate. Protein N(pi)-phospho-L-histidine + Salicin <=> Protein histidine + Salicin 6-phosphate (R04394, EC 2.7.1.-). Catalysed by sugar PTS system EIIA component: CK627_10575.
- Salicin 6-phosphate => beta-D-Glucose 6-phosphate. Salicin 6-phosphate + H2O <=> Salicyl alcohol + beta-D-Glucose 6-phosphate (R05134, EC 3.2.1.86). Catalysed by 6-phospho-beta-glucosidase: CK627_14245.
- Arbutin => Arbutin 6-phosphate. Protein N(pi)-phospho-L-histidine + Arbutin <=> Protein histidine + Arbutin 6-phosphate (R05132, EC 2.7.1.-). Catalysed by sugar PTS system EIIA component: CK627_10575.
- Arbutin 6-phosphate => beta-D-Glucose 6-phosphate. Arbutin 6-phosphate + H2O <=> Hydroquinone + beta-D-Glucose 6-phosphate (R05133, EC 3.2.1.86). Catalysed by 6-phospho-beta-glucosidase: CK627_14245.

Modules complete in this genome
- Glycolysis, core module involving three-carbon compounds (M00002)
- Gluconeogenesis, oxaloacetate => fructose-6P (M00003)
- Glycolysis (Embden-Meyerhof pathway), glucose => pyruvate (M00001)
- Pyruvate oxidation, pyruvate => acetyl-CoA (M00307)
